Organism: Lotus japonicus
Source: MapMan bin assignment (MapMan store resource 543)

Genes assigned to this bin (1):
- lotjagi1g1v0210100

MapMan bin: Cell division > meiotic recombination > meiotic crossover > class II interference-insensitive crossover pathway > MUS81-independent pathway > crosslink repair helicase (HRQ1)
Identifier: 13.3.5.2.2.3
Parent bin: Cell division > meiotic recombination > meiotic crossover > class II interference-insensitive crossover pathway > MUS81-independent pathway
